# Pantothenate and CoA biosynthesis - Francisella philomiragia GA01-2794
KEGG pathway fpz00770
Organism: Francisella philomiragia GA01-2794 (Prokaryotes > Bacteria > other Gammaproteobacteria > Francisella)
Projected from a reference pathway through KEGG orthologs, so not all of it need apply to this organism.
Class: Metabolism > Metabolism of cofactors and vitamins

## Coenzyme A biosynthesis, pantothenate => CoA (module M00120, complete in this genome)
1) Pantothenate => D-4'-Phosphopantothenate. ATP + Pantothenate <=> ADP + D-4'-Phosphopantothenate (R03018, EC 2.7.1.33). Catalysed by type III pantothenate kinase: coaX (LA55_1525), coaX (LA55_1875).
2) D-4'-Phosphopantothenate => (R)-4'-Phosphopantothenoyl-L-cysteine. CTP + D-4'-Phosphopantothenate + L-Cysteine <=> CMP + Diphosphate + (R)-4'-Phosphopantothenoyl-L-cysteine (R04231, EC 6.3.2.5). Catalysed by phosphopantothenoylcysteine decarboxylase / phosphopantothenate---cysteine ligase: coaBC (LA55_1187).
3) (R)-4'-Phosphopantothenoyl-L-cysteine => Pantetheine 4'-phosphate. (R)-4'-Phosphopantothenoyl-L-cysteine <=> Pantetheine 4'-phosphate + CO2 (R03269, EC 4.1.1.36). Catalysed by phosphopantothenoylcysteine decarboxylase / phosphopantothenate---cysteine ligase: coaBC.
4) Pantetheine 4'-phosphate <=> Dephospho-CoA. ATP + Pantetheine 4'-phosphate <=> Diphosphate + Dephospho-CoA (R03035, EC 2.7.7.3). Catalysed by pantetheine-phosphate adenylyltransferase: coaD (LA55_721).
5) Dephospho-CoA => CoA. ATP + Dephospho-CoA <=> ADP + CoA (R00130, EC 2.7.1.24). Catalysed by dephospho-CoA kinase: coaE (LA55_1727).

## Pantothenate biosynthesis, valine/L-aspartate => pantothenate (module M00119, partly present)
1) L-Valine <=> 3-Methyl-2-oxobutanoic acid. L-Valine + 2-Oxoglutarate <=> 3-Methyl-2-oxobutanoic acid + L-Glutamate (R01214, EC 2.6.1.42). Catalysed by branched-chain amino acid aminotransferase: ilvE (LA55_36).
2) 3-Methyl-2-oxobutanoic acid => 2-Dehydropantoate. 5,10-Methylenetetrahydrofolate + 3-Methyl-2-oxobutanoic acid + H2O <=> Tetrahydrofolate + 2-Dehydropantoate (R01226, EC 2.1.2.11). Catalysed by 3-methyl-2-oxobutanoate hydroxymethyltransferase: panB (LA55_1522).
3) 2-Dehydropantoate <=> (R)-Pantoate. (R)-Pantoate + NADP+ <=> 2-Dehydropantoate + NADPH + H+ (R02472, EC 1.1.1.169). Catalysed by 2-dehydropantoate 2-reductase: LA55_1521.
4) New starting compound: L-Aspartate => beta-Alanine. L-Aspartate <=> beta-Alanine + CO2 (R00489, EC 4.1.1.11). Catalysed by aspartate 1-decarboxylase: panD (LA55_1524).
5) (R)-Pantoate + beta-Alanine => Pantothenate. ATP + (R)-Pantoate + beta-Alanine <=> AMP + Diphosphate + Pantothenate (R02473, EC 6.3.2.1). Catalysed by pantoate--beta-alanine ligase: panC (LA55_1523).

## Further reactions
- CoA + Apo-[acyl-carrier protein] => Acyl-carrier protein + Adenosine 3',5'-bisphosphate. CoA + Apo-[acyl-carrier protein] <=> Adenosine 3',5'-bisphosphate + Acyl-carrier protein (R01625, EC 2.7.8.-). Catalysed by 4'-phosphopantetheinyl transferase: LA55_1995.
- Pyruvate => (S)-2-Acetolactate. (S)-2-Acetolactate + CO2 <=> 2 Pyruvate (R00226, EC 2.2.1.6). Catalysed by acetolactate synthase I/II/III large subunit: LA55_1528, ilvB (LA55_779); acetolactate synthase I/III small subunit: LA55_780.
- (S)-2-Acetolactate => (R)-2,3-Dihydroxy-3-methylbutanoate. (R)-2,3-Dihydroxy-3-methylbutanoate + NADP+ <=> (S)-2-Acetolactate + NADPH + H+ (R04439, EC 1.1.1.86). Catalysed by ketol-acid reductoisomerase: ilvC (LA55_781).
- (R)-2,3-Dihydroxy-3-methylbutanoate => 3-Methyl-2-oxobutanoic acid. (R)-2,3-Dihydroxy-3-methylbutanoate <=> 3-Methyl-2-oxobutanoic acid + H2O (R04441, EC 4.2.1.9). Catalysed by dihydroxy-acid dehydratase: ilvD (LA55_778).
- Pantetheine => Pantetheine 4'-phosphate. ATP + Pantetheine <=> ADP + Pantetheine 4'-phosphate (R02971, EC 2.7.1.33). Catalysed by type III pantothenate kinase: coaX.
- N-((R)-Pantothenoyl)-L-cysteine => (R)-4'-Phosphopantothenoyl-L-cysteine. ATP + N-((R)-Pantothenoyl)-L-cysteine <=> ADP + (R)-4'-Phosphopantothenoyl-L-cysteine (R04391, EC 2.7.1.33). Catalysed by type III pantothenate kinase: coaX.

## Modules complete in this genome
- Valine/isoleucine biosynthesis, pyruvate => valine / 2-oxobutanoate => isoleucine (M00019)
- Coenzyme A biosynthesis, pantothenate => CoA (M00120)
